Pentose and glucuronate interconversion in Alteromonas portus

Class: Carbohydrate metabolism. Proteins placed by automatic annotation (unreviewed entries).

Member: mannonate dehydratase (EC 4.2.1.8). Genes: uxuA (E5672_15670, A0A4U0ZCH0)
  D-mannonate = 2-dehydro-3-deoxy-D-gluconate + H2O [RHEA:20097]
